Peptidoglycan recycling in Methylococcus capsulatus str. Bath

Class: Cell wall biogenesis. Proteins placed by automatic annotation (unreviewed entries).

Member: UDP-N-acetylmuramate L-alanyl-gamma-D-glutamyl-meso-2,6-diaminoheptanedioate ligase (EC 6.3.2.45). Genes: mpl (MCA0158, Q60CF0)
  UDP-N-acetyl-alpha-D-muramate + L-alanyl-gamma-D-glutamyl-meso-2,6-diaminopimelate + ATP = UDP-N-acetyl-alpha-D-muramoyl-L-alanyl-gamma-D-glutamyl-meso-2,6-diaminopimelate + ADP + phosphate + H(+) [RHEA:29563]
